Organism: Geosporobacter subterraneus DSM 17957. Proteins placed by automatic annotation (unreviewed entries).

Member: tRNA-guanosine(34) preQ1 transglycosylase (EC 2.4.2.29). Genes: tgt (SAMN02745975_00031, A0A1M6BRQ7)
  7-aminomethyl-7-carbaguanine + guanosine(34) in tRNA = 7-aminomethyl-7-carbaguanosine(34) in tRNA + guanine [RHEA:24104]
Member: S-adenosylmethionine:tRNA ribosyltransferase-isomerase (EC 2.4.99.17). Genes: queA (SAMN02745975_00030, A0A1M6BR53)
  7-aminomethyl-7-carbaguanosine(34) in tRNA + S-adenosyl-L-methionine = epoxyqueuosine(34) in tRNA + adenine + L-methionine + 2 H(+) [RHEA:32155]

Pathway: tRNA-queuosine biosynthesis (trna modification) in Geosporobacter subterraneus DSM 17957.
